Amino sugar and nucleotide sugar metabolism - Entomomonas sp. E2T0
KEGG pathway ento00520
Organism: Entomomonas sp. E2T0 (Prokaryotes > Bacteria > other Gammaproteobacteria > Entomomonas)
Derived from the reference map by orthology, which does not show that the pathway is active here.
Only part of this genome's gene assignments is listed here.
Class: Metabolism > Glycan biosynthesis and metabolism

## UDP-MurNAc biosynthesis, Fru-6P => UDP-MurNAc (module M00995, complete in this genome)
1) D-Fructose 6-phosphate => D-Glucosamine 6-phosphate. L-Glutamine + D-Fructose 6-phosphate <=> L-Glutamate + D-Glucosamine 6-phosphate (R00768, EC 2.6.1.16). Catalysed by glutamine---fructose-6-phosphate transaminase (isomerizing): glmS (MTZ49_00845).
2) D-Glucosamine 6-phosphate <=> alpha-D-Glucosamine 1-phosphate. alpha-D-Glucosamine 1-phosphate <=> D-Glucosamine 6-phosphate (R02060, EC 5.4.2.10). Catalysed by phosphoglucosamine mutase: glmM (MTZ49_14395).
3) alpha-D-Glucosamine 1-phosphate => N-Acetyl-alpha-D-glucosamine 1-phosphate. Acetyl-CoA + alpha-D-Glucosamine 1-phosphate <=> CoA + N-Acetyl-alpha-D-glucosamine 1-phosphate (R05332, EC 2.3.1.157). Catalysed by bifunctional UDP-N-acetylglucosamine pyrophosphorylase / glucosamine-1-phosphate N-acetyltransferase: glmU (MTZ49_04100).
4) N-Acetyl-alpha-D-glucosamine 1-phosphate => UDP-N-acetyl-alpha-D-glucosamine. UTP + N-Acetyl-alpha-D-glucosamine 1-phosphate <=> Diphosphate + UDP-N-acetyl-alpha-D-glucosamine (R00416, EC 2.7.7.23). Catalysed by bifunctional UDP-N-acetylglucosamine pyrophosphorylase / glucosamine-1-phosphate N-acetyltransferase: glmU.
5) UDP-N-acetyl-alpha-D-glucosamine => UDP-N-acetyl-3-(1-carboxyvinyl)-D-glucosamine. Phosphoenolpyruvate + UDP-N-acetyl-alpha-D-glucosamine <=> UDP-N-acetyl-3-(1-carboxyvinyl)-D-glucosamine + Orthophosphate (R00660, EC 2.5.1.7). Catalysed by UDP-N-acetylglucosamine 1-carboxyvinyltransferase: murA (MTZ49_14980).
6) UDP-N-acetyl-3-(1-carboxyvinyl)-D-glucosamine => UDP-N-acetylmuramate. UDP-N-acetylmuramate + NAD+ <=> UDP-N-acetyl-3-(1-carboxyvinyl)-D-glucosamine + NADH + H+ (R03191, EC 1.3.1.98). Catalysed by UDP-N-acetylmuramate dehydrogenase: murB (MTZ49_06900). Alternatively: UDP-N-acetylmuramate + NADP+ <=> UDP-N-acetyl-3-(1-carboxyvinyl)-D-glucosamine + NADPH + H+ (R03192, EC 1.3.1.98). Catalysed by UDP-N-acetylmuramate dehydrogenase: murB.

## GDP-Man biosynthesis, Fru-6P => GDP-Man (module M01000, complete in this genome)
1) D-Fructose 6-phosphate <=> D-Mannose 6-phosphate. D-Mannose 6-phosphate <=> D-Fructose 6-phosphate (R00772, EC 5.3.1.8). Catalysed by mannose-1-phosphate guanylyltransferase / mannose-6-phosphate isomerase: MTZ49_11925.
2) D-Mannose 6-phosphate <=> D-Mannose 1-phosphate. Reaction R01818.
3) D-Mannose 1-phosphate <=> GDP-mannose. GTP + D-Mannose 1-phosphate <=> Diphosphate + GDP-mannose (R00885, EC 2.7.7.13). Catalysed by mannose-1-phosphate guanylyltransferase / mannose-6-phosphate isomerase: MTZ49_11925.

## Further reactions
D-Glucose 1-phosphate <=> UDP-glucose. UTP + D-Glucose 1-phosphate <=> Diphosphate + UDP-glucose (R00289, EC 2.7.7.9). Catalysed by UTP--glucose-1-phosphate uridylyltransferase: galU (MTZ49_07010).
UDP-glucose <=> UDP-alpha-D-galactose (R00291, EC 5.1.3.2). Catalysed by UDP-glucose 4-epimerase: galE (MTZ49_14335).
Chitobiose => N-Acetyl-D-glucosamine. Chitobiose + H2O <=> 2 N-Acetyl-D-glucosamine (R00022, EC 3.2.1.52). Catalysed by beta-N-acetylhexosaminidase: nagZ (MTZ49_07730).
alpha-D-Glucose 6-phosphate <=> beta-D-Fructose 6-phosphate (R02740, EC 5.3.1.9). Catalysed by glucose-6-phosphate isomerase: pgi (MTZ49_00685).
alpha-D-Glucose 6-phosphate <=> D-Fructose 6-phosphate (R13199, EC 5.3.1.9). Catalysed by glucose-6-phosphate isomerase: pgi.
D-Glucose 1-phosphate => dTDP-glucose. dTTP + D-Glucose 1-phosphate <=> Diphosphate + dTDP-glucose (R02328, EC 2.7.7.24). Catalysed by glucose-1-phosphate thymidylyltransferase: rfbA (MTZ49_08320).

## Modules complete in this genome
UDP-GlcNAc biosynthesis, prokaryotes, Fru-6P => UDP-GlcNAc (M00909)
UDP-MurNAc biosynthesis, Fru-6P => UDP-MurNAc (M00995)
GDP-Man biosynthesis, Fru-6P => GDP-Man (M01000)
